Organism: Chlamydomonas reinhardtii. PlantSEED functional roles with their genes and reactions; genes were assigned by protein similarity to curated Arabidopsis enzymes.

Ornithine aminotransferase (EC 2.6.1.13)
  genes: Cre11.g474800.t1.2
  2-Oxoglutarate + Ornithine <=> L-Glutamate + L-Glutamate5-semialdehyde
Glutamate 5-kinase (EC 2.7.2.11)
  genes: Cre03.g146527.t1.1
  ATP + NADPH + L-Glutamate + H+ <=> NADP + ADP + Phosphate + L-Glutamate5-semialdehyde
Pyrroline-5-carboxylate reductase (EC 1.5.1.2)
  genes: Cre03.g154550.t1.1
  NADPH + 2 H+ + 1-Pyrroline-5-carboxylate => NADP + L-Proline

PlantSEED subsystem: Proline metabolism.
Class: Amino acids
MetaCyc pathways covered: L-arginine degradation VI (arginase 2 pathway); L-proline biosynthesis I; L-proline biosynthesis III